Organism: Salix purpurea
Source: PlantRegMap
Method: promoter motif matches that lie in conserved elements or pass the FunTFBS conservation filter

Targets with a functional binding site (FunTFBS) (47):
SapurV1A.0004s0770 SapurV1A.0008s0840 SapurV1A.0011s0180 SapurV1A.0011s0290 SapurV1A.0022s0230 SapurV1A.0032s0580 SapurV1A.0036s1020 SapurV1A.0038s0670 SapurV1A.0043s0180 SapurV1A.0052s0530 SapurV1A.0055s0370 SapurV1A.0070s0890 SapurV1A.0094s0600 SapurV1A.0157s0160 SapurV1A.0170s0100 SapurV1A.0192s0140 SapurV1A.0263s0310 SapurV1A.0318s0010 SapurV1A.0375s0030 SapurV1A.0389s0250 SapurV1A.0480s0200 SapurV1A.0492s0190 SapurV1A.0498s0140 SapurV1A.0630s0100 SapurV1A.0640s0200
SapurV1A.0645s0010 SapurV1A.0650s0130 SapurV1A.0712s0130 SapurV1A.0726s0140 SapurV1A.0826s0010 SapurV1A.0841s0070 SapurV1A.0949s0110 SapurV1A.1029s0070 SapurV1A.1160s0100 SapurV1A.1188s0040 SapurV1A.1403s0080 SapurV1A.1457s0050 SapurV1A.1466s0030 SapurV1A.1565s0020 SapurV1A.1716s0030 SapurV1A.1734s0030 SapurV1A.1897s0080 SapurV1A.2261s0020 SapurV1A.2384s0010 SapurV1A.2395s0010 SapurV1A.2672s0010 SapurV1A.2933s0010

Targets with a motif in a conserved element (116):
SapurV1A.0001s0760, SapurV1A.0002s0480, SapurV1A.0004s0080, SapurV1A.0009s0070, SapurV1A.0014s0020, SapurV1A.0014s0730, SapurV1A.0015s0850, SapurV1A.0027s0150, SapurV1A.0033s0470, SapurV1A.0056s0780, SapurV1A.0060s0610, SapurV1A.0061s0540, SapurV1A.0064s0300, SapurV1A.0064s0350, SapurV1A.0065s0470, SapurV1A.0065s0520, SapurV1A.0074s0350, SapurV1A.0078s0410, SapurV1A.0089s0500, SapurV1A.0090s0390, SapurV1A.0092s0250, SapurV1A.0092s0400, SapurV1A.0093s0140, SapurV1A.0098s0270, SapurV1A.0100s0140,
SapurV1A.0100s0150, SapurV1A.0106s0010, SapurV1A.0111s0070, SapurV1A.0120s0010, SapurV1A.0120s0250, SapurV1A.0128s0190, SapurV1A.0129s0250, SapurV1A.0150s0250, SapurV1A.0153s0580, SapurV1A.0155s0220, SapurV1A.0156s0110, SapurV1A.0158s0020, SapurV1A.0180s0120, SapurV1A.0196s0350, SapurV1A.0203s0120, SapurV1A.0204s0230, SapurV1A.0230s0060, SapurV1A.0237s0260, SapurV1A.0238s0070, SapurV1A.0248s0410, SapurV1A.0257s0060, SapurV1A.0258s0230, SapurV1A.0264s0450, SapurV1A.0278s0030, SapurV1A.0324s0150,
SapurV1A.0332s0080, SapurV1A.0342s0100, SapurV1A.0345s0060, SapurV1A.0350s0280, SapurV1A.0358s0050, SapurV1A.0379s0160, SapurV1A.0380s0130, SapurV1A.0421s0130, SapurV1A.0438s0120, SapurV1A.0445s0130, SapurV1A.0489s0100, SapurV1A.0498s0060, SapurV1A.0529s0150, SapurV1A.0542s0240, SapurV1A.0550s0040, SapurV1A.0554s0040, SapurV1A.0595s0070, SapurV1A.0699s0160, SapurV1A.0701s0060, SapurV1A.0701s0070, SapurV1A.0710s0150, SapurV1A.0730s0010, SapurV1A.0750s0070, SapurV1A.0773s0090, SapurV1A.0773s0170,
SapurV1A.0843s0100, SapurV1A.0860s0080, SapurV1A.0905s0010, SapurV1A.0914s0080, SapurV1A.0934s0040, SapurV1A.1037s0010, SapurV1A.1037s0020, SapurV1A.1038s0110, SapurV1A.1050s0030, SapurV1A.1055s0040, SapurV1A.1098s0040, SapurV1A.1125s0050, SapurV1A.1138s0080, SapurV1A.1151s0150, SapurV1A.1197s0120, SapurV1A.1241s0070, SapurV1A.1253s0130, SapurV1A.1258s0140, SapurV1A.1357s0050, SapurV1A.1361s0020, SapurV1A.1375s0060, SapurV1A.1387s0040, SapurV1A.1485s0060, SapurV1A.1523s0040, SapurV1A.1612s0030,
SapurV1A.1638s0050, SapurV1A.1764s0010, SapurV1A.1971s0030, SapurV1A.1979s0030, SapurV1A.2028s0010, SapurV1A.2050s0050, SapurV1A.2063s0020, SapurV1A.2242s0040, SapurV1A.2483s0040, SapurV1A.2511s0010, SapurV1A.2641s0040, SapurV1A.2689s0010, SapurV1A.2927s0020, SapurV1A.3127s0010, SapurV1A.3815s0010, SapurV1A.4081s0020

Regulon: SapurV1A.1101s0020 targets
